Osmoregulated periplasmic glucan (OPG) biosynthesis in Phaeovulum vinaykumarii

Class: Glycan metabolism. Proteins placed by automatic annotation (unreviewed entries).

Other members. Genes: SAMN05421795_104249 (A0A1N7LXX3), SAMN05421795_10562 (A0A1N7M1J8)
